D-alanine biosynthesis in Pedobacter kyonggii

Class: Amino-acid biosynthesis. Proteins placed by automatic annotation (unreviewed entries).

Sub-pathway: D-alanine from L-alanine
Step 1 of 1: alanine racemase (EC 5.1.1.1). Genes: EYS08_09045 (A0A4Q9HE22)
  L-alanine = D-alanine [RHEA:20249]
